Pathway: Carbon fixation in photosynthetic organisms - Parageobacillus toebii NBRC 107807
KEGG pathway ptb00710
Organism: Parageobacillus toebii NBRC 107807 (Prokaryotes > Bacteria > Bacilli > Parageobacillus)
The steps and any description are KEGG's general ones. This genome's genes are matched to them by orthology.
Class: Metabolism > Energy metabolism

Reductive pentose phosphate cycle (Calvin cycle) (module M00165, partly present)
1) CO2 + D-Ribulose 1,5-bisphosphate => 3-Phospho-D-glycerate. Reaction R00024. No gene is listed for this step.
2) 3-Phospho-D-glycerate => 3-Phospho-D-glyceroyl phosphate. ATP + 3-Phospho-D-glycerate <=> ADP + 3-Phospho-D-glyceroyl phosphate (R01512, EC 2.7.2.3). Catalysed by phosphoglycerate kinase: DER53_02780.
3) 3-Phospho-D-glyceroyl phosphate => D-Glyceraldehyde 3-phosphate. D-Glyceraldehyde 3-phosphate + Orthophosphate + NAD+ <=> 3-Phospho-D-glyceroyl phosphate + NADH + H+ (R01061, EC 1.2.1.12, 1.2.1.59). Catalysed by glyceraldehyde 3-phosphate dehydrogenase (phosphorylating): gap (DER53_02785); glyceraldehyde-3-phosphate dehydrogenase (NAD(P)+) (phosphorylating): DER53_01190. Alternatively: D-Glyceraldehyde 3-phosphate + Orthophosphate + NADP+ <=> 3-Phospho-D-glyceroyl phosphate + NADPH + H+ (R01063, EC 1.2.1.59). Catalysed by glyceraldehyde-3-phosphate dehydrogenase (NAD(P)+) (phosphorylating): DER53_01190.
4) D-Glyceraldehyde 3-phosphate <=> Glycerone phosphate (R01015, EC 5.3.1.1). Catalysed by triosephosphate isomerase (TIM): DER53_02775.
5) D-Glyceraldehyde 3-phosphate + Glycerone phosphate => D-Fructose 1,6-bisphosphate. D-Fructose 1,6-bisphosphate <=> Glycerone phosphate + D-Glyceraldehyde 3-phosphate (R01068, EC 4.1.2.13). Catalysed by fructose-bisphosphate aldolase, class II: DER53_04185, fba (DER53_15230).
6) D-Fructose 1,6-bisphosphate => D-Fructose 6-phosphate. D-Fructose 1,6-bisphosphate + H2O <=> D-Fructose 6-phosphate + Orthophosphate (R00762, EC 3.1.3.11). Catalysed by fructose-1,6-bisphosphatase II: glpX (DER53_04170).
7) D-Fructose 6-phosphate + D-Glyceraldehyde 3-phosphate <=> D-Erythrose 4-phosphate + D-Xylulose 5-phosphate (R01067, EC 2.2.1.1). Catalysed by transketolase: tkt (DER53_10765).
8) D-Erythrose 4-phosphate + Glycerone phosphate => Sedoheptulose 1,7-bisphosphate. Sedoheptulose 1,7-bisphosphate <=> Glycerone phosphate + D-Erythrose 4-phosphate (R01829, EC 4.1.2.13). Catalysed by fructose-bisphosphate aldolase, class II: DER53_04185, fba.
9) From the product of step 7: D-Erythrose 4-phosphate + D-Fructose 6-phosphate => Sedoheptulose 7-phosphate + D-Glyceraldehyde 3-phosphate. Sedoheptulose 7-phosphate + D-Glyceraldehyde 3-phosphate <=> D-Erythrose 4-phosphate + D-Fructose 6-phosphate (R08575, EC 2.2.1.2). Catalysed by transaldolase: fsa (DER53_04180).
10) From the product of step 8: Sedoheptulose 1,7-bisphosphate => Sedoheptulose 7-phosphate. Reaction R01845. No gene is listed for this step.
11) Sedoheptulose 7-phosphate + D-Glyceraldehyde 3-phosphate <=> D-Ribose 5-phosphate + D-Xylulose 5-phosphate (R01641, EC 2.2.1.1). Catalysed by transketolase: tkt.
12) D-Ribose 5-phosphate <=> D-Ribulose 5-phosphate (R01056, EC 5.3.1.6). Catalysed by ribose 5-phosphate isomerase B: rpiB (DER53_04090).
13) From the product of step 11: D-Xylulose 5-phosphate => D-Ribulose 5-phosphate. D-Ribulose 5-phosphate <=> D-Xylulose 5-phosphate (R01529, EC 5.1.3.1). Catalysed by ribulose-phosphate 3-epimerase: DER53_09915.
14) D-Ribulose 5-phosphate => D-Ribulose 1,5-bisphosphate. Reaction R01523. No gene is listed for this step.

Further reactions
  Oxaloacetate => (S)-Malate. (S)-Malate + NAD+ <=> Oxaloacetate + NADH + H+ (R00342, EC 1.1.1.37). Catalysed by malate dehydrogenase: mdh (DER53_01225).
  Oxaloacetate => Phosphoenolpyruvate. ATP + Oxaloacetate <=> ADP + Phosphoenolpyruvate + CO2 (R00341, EC 4.1.1.49). Catalysed by phosphoenolpyruvate carboxykinase (ATP): pckA (DER53_01690).
